Oxidative phosphorylation in Globodera pallida

Class: Energy metabolism. Proteins placed by automatic annotation (unreviewed entries).

Other members. Genes: A0A183BNL0
